Carbohydrates and related molecules in Aerococcus sanguinicola CCUG43001
Subsystem of EMBL GEMs Aerococcus sanguinicola CCUG43001, a genome-scale metabolic model of Aerococcus sanguinicola CCUG43001. It holds 3 reactions and 2 genes.
The model file names no subsystems; reactions are grouped by the subsystem or pathway that their identifiers have in BiGG, VMH, KEGG or MetaCyc, so a group may be only a fragment of its pathway.

- L-Arabinose + H+ + Nicotinamide adenine dinucleotide phosphate - reduced ⇌ Nicotinamide adenine dinucleotide phosphate + L Arabinitol in the cytosol. Arabinose reductase (EC 1.1.1.2, 1.1.1.21), encoded by AWM72_RS02630 [WP_067972728_1].
- 2 Glyoxylate + H+ → CO2 + 2 Hydroxy 3 oxopropanoate in the cytosol. Glyoxalate carboligase (EC 4.1.1.47), no gene assigned.
- (R)-Glycerate + Nicotinamide adenine dinucleotide ⇌ H+ + Nicotinamide adenine dinucleotide - reduced + 2 Hydroxy 3 oxopropanoate in the cytosol. 2 hydroxy 3 oxopropionate reductase  NAD (EC 1.1.1, 1.1.1.60), encoded by AWM72_RS01615 [WP_067972170_1].